UDP-N-acetyl-alpha-D-glucosamine biosynthesis in Microbispora rosea

Class: Nucleotide-sugar biosynthesis. Proteins placed by automatic annotation (unreviewed entries).

Sub-pathway: UDP-N-acetyl-alpha-D-glucosamine from N-acetyl-alpha-D-glucosamine 1-phosphate
Step 1 of 1: UDP-N-acetylglucosamine diphosphorylase (EC 2.7.7.23); glucosamine-1-phosphate N-acetyltransferase (EC 2.3.1.157). Genes: glmU (SAMN05421833_104305, A0A1N6WQ68)
  N-acetyl-alpha-D-glucosamine 1-phosphate + UTP + H(+) = UDP-N-acetyl-alpha-D-glucosamine + diphosphate [RHEA:13509]
  alpha-D-glucosamine 1-phosphate + acetyl-CoA = N-acetyl-alpha-D-glucosamine 1-phosphate + CoA + H(+) [RHEA:13725]
